Organism: Mageeibacillus indolicus UPII9-5. Proteins placed by automatic annotation (unreviewed entries).

Sub-pathway: L-asparagine from L-aspartate (ammonia route)
Step 1 of 1: aspartate--ammonia ligase (EC 6.3.1.1). Genes: asnA (HMPREF0868_1563, D3QZC4)
  L-aspartate + NH4(+) + ATP = L-asparagine + AMP + diphosphate + H(+) [RHEA:11372]

Pathway: L-asparagine biosynthesis (amino-acid biosynthesis) in Mageeibacillus indolicus UPII9-5.
